NADH dehydrogenase in Verrucomicrobia bacterium IMCC26134

Genome GCA_000972765.1 (Verrucomicrobiota); 14 of 15 orthologous groups present.

- NuoB, NADH:ubiquinone oxidoreductase 20 kD subunit (chain B) or related Fe-S oxidoreductase (COG0377; EC 7.1.1.2): IMCC26134_01780 (AKC81814.1, 170 aa), IMCC26134_11550 (AKC83251.1, 228 aa)
  a ubiquinone + NADH + 5 H(+)(in) = a ubiquinol + NAD(+) + 4 H(+)(out)
- NuoD, NADH:ubiquinone oxidoreductase 49 kD subunit (chain D) (COG0649; EC 7.1.1.2): IMCC26134_01790 (AKC81816.1, 412 aa), IMCC26134_11560 (AKC83253.1, 396 aa)
  a ubiquinone + NADH + 5 H(+)(in) = a ubiquinol + NAD(+) + 4 H(+)(out)
- NuoK, NADH:ubiquinone oxidoreductase subunit 11 or 4L (chain K) (COG0713; EC 7.1.1.2): IMCC26134_01825 (AKC83850.1, 101 aa), IMCC26134_11580 (AKC83257.1, 103 aa)
  a ubiquinone + NADH + 5 H(+)(in) = a ubiquinol + NAD(+) + 4 H(+)(out)
- NuoA, NADH:ubiquinone oxidoreductase subunit 3 (chain A) (COG0838; EC 7.1.1.2): IMCC26134_09000 (AKC82878.1, 126 aa), IMCC26134_11545 (AKC83250.1, 123 aa)
  a ubiquinone + NADH + 5 H(+)(in) = a ubiquinol + NAD(+) + 4 H(+)(out)
- NuoJ, NADH:ubiquinone oxidoreductase subunit 6 (chain J) (COG0839; EC 7.1.1.2): IMCC26134_01820 (AKC81821.1, 171 aa), IMCC26134_11575 (AKC83256.1, 172 aa)
  a ubiquinone + NADH + 5 H(+)(in) = a ubiquinol + NAD(+) + 4 H(+)(out)
- NuoC, NADH:ubiquinone oxidoreductase 27 kD subunit (chain C) (COG0852; EC 7.1.1.2): IMCC26134_01785 (AKC81815.1, 209 aa), IMCC26134_11555 (AKC83252.1, 221 aa)
  a ubiquinone + NADH + 5 H(+)(in) = a ubiquinol + NAD(+) + 4 H(+)(out)
- NuoH, NADH:ubiquinone oxidoreductase subunit 1 (chain H) (COG1005; EC 7.1.1.2): IMCC26134_01810 (AKC81819.1, 395 aa), IMCC26134_11570 (AKC83255.1, 413 aa)
  a ubiquinone + NADH + 5 H(+)(in) = a ubiquinol + NAD(+) + 4 H(+)(out)
- NuoN, NADH:ubiquinone oxidoreductase subunit 2 (chain N) (COG1007; EC 7.1.1.2): IMCC26134_01840 (AKC81824.1, 509 aa), IMCC26134_11600 (AKC83261.1, 489 aa)
  a ubiquinone + NADH + 5 H(+)(in) = a ubiquinol + NAD(+) + 4 H(+)(out)
- NuoM, NADH:ubiquinone oxidoreductase subunit 4 (chain M) (COG1008; EC 7.1.1.2): IMCC26134_01835 (AKC81823.1, 497 aa), IMCC26134_11590 (AKC83259.1, 503 aa), IMCC26134_11595 (AKC83260.1, 504 aa)
  a ubiquinone + NADH + 5 H(+)(in) = a ubiquinol + NAD(+) + 4 H(+)(out)
- NuoL, Membrane H+-translocase/NADH:ubiquinone oxidoreductase subunit 5 (chain L)/Multisubunit Na+/H+ antiporter, MnhA subunit (COG1009; EC 7.1.1.2): IMCC26134_01830 (AKC81822.1, 638 aa), IMCC26134_11585 (AKC83258.1, 668 aa)
  a ubiquinone + NADH + 5 H(+)(in) = a ubiquinol + NAD(+) + 4 H(+)(out)
- NuoG, NADH dehydrogenase/NADH:ubiquinone oxidoreductase 75 kD subunit (chain G) (COG1034; EC 7.1.1.2): IMCC26134_01805 (AKC81818.1, 569 aa)
  a ubiquinone + NADH + 5 H(+)(in) = a ubiquinol + NAD(+) + 4 H(+)(out)
- NuoI, Formate hydrogenlyase subunit 6/NADH:ubiquinone oxidoreductase 23 kD subunit (chain I) (COG1143; EC 7.1.1.2): IMCC26134_01815 (AKC81820.1, 182 aa), IMCC26134_11565 (AKC83254.1, 216 aa)
  a ubiquinone + NADH + 5 H(+)(in) = a ubiquinol + NAD(+) + 4 H(+)(out)
- NuoF, NADH:ubiquinone oxidoreductase, NADH-binding 51 kD subunit (chain F) (COG1894; EC 7.1.1.2): IMCC26134_01800 (AKC81817.1, 454 aa)
  a ubiquinone + NADH + 5 H(+)(in) = a ubiquinol + NAD(+) + 4 H(+)(out)
- NuoE, NADH:ubiquinone oxidoreductase 24 kD subunit (chain E) (COG1905; EC 7.1.1.2): IMCC26134_01795 (AKC83849.1, 162 aa)
  a ubiquinone + NADH + 5 H(+)(in) = a ubiquinol + NAD(+) + 4 H(+)(out)
Not found in this genome: NDUFA12 (COG3761)
